Benzoate degradation - Methylocaldum marinum
KEGG pathway mmai00362
Organism: Methylocaldum marinum (Prokaryotes > Bacteria > other Gammaproteobacteria > Methylocaldum)
The steps and any description are KEGG's general ones. This genome's genes are matched to them by orthology.
Class: Metabolism > Xenobiotics biodegradation and metabolism

Reactions
Cyclohexane-1-carboxylate => trans-4-Hydroxycyclohexanecarboxylate. Cyclohexane-1-carboxylate + 2 Reduced ferredoxin + Oxygen + 2 H+ <=> trans-4-Hydroxycyclohexanecarboxylate + 2 Oxidized ferredoxin + H2O (R13327, EC 1.14.15.40). Catalysed by 3-phenylpropionate/trans-cinnamate dioxygenase ferredoxin reductase component: sS8_0833; ferredoxin, 2Fe-2S: sS8_5439, sS8_5507.
Catechol => 2-Hydroxymuconate semialdehyde. Catechol + Oxygen <=> 2-Hydroxymuconate semialdehyde (R00816, EC 1.13.11.2). Catalysed by catechol 2,3-dioxygenase: sS8_2508.
2-Hydroxymuconate semialdehyde => 2-Hydroxymuconate. 2-Hydroxymuconate semialdehyde + NAD+ + H2O <=> 2-Hydroxymuconate + NADH + H+ (R02762, EC 1.2.1.85). Catalysed by aminomuconate-semialdehyde/2-hydroxymuconate-6-semialdehyde dehydrogenase: sS8_3506.
2-Hydroxymuconate <=> gamma-Oxalocrotonate (R03966, EC 5.3.2.6). Catalysed by 4-oxalocrotonate tautomerase: sS8_0252.
3-Oxoadipyl-CoA => Succinyl-CoA + Acetyl-CoA. Succinyl-CoA + Acetyl-CoA <=> CoA + 3-Oxoadipyl-CoA (R00829, EC 2.3.1.16). Catalysed by acetyl-CoA acyltransferase: sS8_4055.
4-Hydroxybenzoate <=> 3,4-Dihydroxybenzoate. 4-Hydroxybenzoate + Oxygen + NADPH + H+ <=> 3,4-Dihydroxybenzoate + NADP+ + H2O (R01298, EC 1.14.13.2). Catalysed by p-hydroxybenzoate 3-monooxygenase: sS8_3224.
3-Hydroxypimeloyl-CoA => 3-Oxopimeloyl-CoA. 3-Hydroxypimeloyl-CoA + NAD+ <=> 3-Oxopimeloyl-CoA + NADH + H+ (R05305, EC 1.1.1.35). Catalysed by 3-hydroxyacyl-CoA dehydrogenase: sS8_4054.
3-Oxopimeloyl-CoA => Glutaryl-CoA. 3-Oxopimeloyl-CoA + CoA <=> Glutaryl-CoA + Acetyl-CoA (R05586, EC 2.3.1.16). Catalysed by acetyl-CoA acyltransferase: sS8_4055.
Acetoacetyl-CoA => Acetyl-CoA. 2 Acetyl-CoA <=> CoA + Acetoacetyl-CoA (R00238, EC 2.3.1.16, 2.3.1.9). Catalysed by acetyl-CoA C-acetyltransferase: sS8_1417; acetyl-CoA acyltransferase: sS8_4055.
Glutaconyl-1-CoA => Crotonoyl-CoA. Glutaconyl-1-CoA <=> Crotonoyl-CoA + CO2 (R03028, EC 1.3.8.6, 7.2.4.5). Catalysed by carboxybiotin decarboxylase: sS8_1423.
3-Sulfocatechol => 2-Hydroxymuconate. 3-Sulfocatechol + Oxygen + H2O <=> 2-Hydroxymuconate + Sulfite (R07795, EC 1.13.11.2). Catalysed by catechol 2,3-dioxygenase: sS8_2508.
